Galactose metabolism in Ensifer aridi TW10
Subsystem of EMBL GEMs Ensifer aridi TW10, a genome-scale metabolic model of Ensifer aridi TW10. It holds 3 reactions and 1 gene.
The model file names no subsystems; reactions are grouped by the subsystem or pathway that their identifiers have in BiGG, VMH, KEGG or MetaCyc, so a group may be only a fragment of its pathway.

1. Galactose 1 phosphate uridylyltransferase, EC 2.7.7.64
   Alpha-D-Galactose 1-phosphate + H+ + UTP <=> Diphosphate + UDPgalactose  (cytosol)

2. Beta-glucuronidase (tryptophanyl)
   H2O + Tryptophanyl-beta-D-glucuronide => D-Glucuronate + H+ + L-Tryptophan  (cytosol)
   Genes: WP_026614691.1

3. Glucuronosyltransferase (tryptophanyl)
   L-Tryptophan + UDP-D-glucuronate <=> UDP + Tryptophanyl-beta-D-glucuronide  (cytosol)